D-tagatose 6-phosphate degradation in Dielma fastidiosa

Class: Carbohydrate metabolism. Proteins placed by automatic annotation (unreviewed entries).

Sub-pathway: D-glyceraldehyde 3-phosphate and glycerone phosphate from D-tagatose 6-phosphate
Step 1 of 2: tagatose-6-phosphate kinase (EC 2.7.1.144). Genes: DES51_1281 (A0A318KQU5), DES51_1229 (A0A318L2E5), DES51_10537 (A0A318LD75)
  D-tagatofuranose 6-phosphate + ATP = D-tagatofuranose 1,6-bisphosphate + ADP + H(+) [RHEA:12420]
